Organism: Photobacterium andalusiense. Proteins placed by automatic annotation (unreviewed entries).

Sub-pathway: CTP from cytidine
Step 1 of 3: uridine/cytidine kinase (EC 2.7.1.48). Genes: udk (PAND9192_02470, A0A1Y6MLQ3)
  uridine + ATP = UMP + ADP + H(+) [RHEA:16825]
  cytidine + ATP = CMP + ADP + H(+) [RHEA:24674]

Pathway: CTP biosynthesis via salvage pathway (pyrimidine metabolism) in Photobacterium andalusiense.
